L-kynurenine degradation in Erinaceus europaeus

Class: Amino-acid degradation. Proteins placed by automatic annotation (unreviewed entries).

Sub-pathway: L-alanine and anthranilate from L-kynurenine
Step 1 of 1: kynureninase (EC 3.7.1.3). Genes: KYNU (A0A1S3W1Z6)
  L-kynurenine + H2O = anthranilate + L-alanine + H(+) [RHEA:16813]
  3-hydroxy-L-kynurenine + H2O = 3-hydroxyanthranilate + L-alanine + H(+) [RHEA:25143]
